Folate biosynthesis in Robiginitalea biformata HTCC2501
Subsystem of EMBL GEMs Robiginitalea biformata HTCC2501, a genome-scale metabolic model of Robiginitalea biformata HTCC2501. It holds 3 reactions and 3 genes.
The model file names no subsystems; reactions are grouped by the subsystem or pathway that their identifiers have in BiGG, VMH, KEGG or MetaCyc, so a group may be only a fragment of its pathway.

1. Dihydroneopterin aldolase
   Dihydroneopterin -> Glycolaldehyde + 2 Amino 4 hydroxy 6 hydroxymethyl 7 8 dihydropteridine  (cytosol)
   Genes: WP_041327459.1

2. Dihydropteroate synthase
   4-Aminobenzoate + 2 Amino 4 hydroxy 6 hydroxymethyl 7 8 dihydropteridine -> Dihydropteroate + H2O  (cytosol)
   Genes: WP_015754090.1

3. PABB, EC 2.6.1.85
   Chorismate + Ammonium -> 4-amino-4-deoxychorismate + H2O  (cytosol)
   Genes: WP_015754828.1

Genes: WP_041327459.1, WP_015754090.1, WP_015754828.1